Gut microbiome atlas model msp_1890: Starch and sucrose metabolism
Organism: unclassified Anaeroplasmataceae (metagenomic species pangenome msp_1890)
13 reactions.
The model file names no subsystems; reactions are grouped by the subsystem or pathway that their identifiers have in BiGG, VMH, KEGG or MetaCyc, so a group may be only a fragment of its pathway.

1. beta-D-Glucoside glucohydrolase (rxn00020), EC 3.2.1.21
   H2O + CELB -> 2 beta-D-Glucose  (cytosol)

2. 1,4-beta-D-Glucan glucohydrolase (rxn00222), EC 3.2.1.74, 3.2.1.21
   H2O + CELB -> 2 D-Glucose  (cytosol)

3. Amylomaltase (maltotriose) (rxn08126), EC 2.4.1.25
   Maltose + Amylotriose <-> D-Glucose + Maltotetraose  (cytosol)

4. Amylomaltase (maltotetraose) (rxn08127), EC 2.4.1.25
   Maltose + Maltotetraose <-> D-Glucose + Maltopentaose  (cytosol)

5. Amylomaltase (maltopentaose) (rxn08128), EC 2.4.1.25
   Maltose + Maltopentaose <-> D-Glucose + Maltohexaose  (cytosol)

6. alpha,alpha-Trehalose-6-phosphate phosphoglucohydrolase (rxn00606), EC 3.2.1.122, 3.2.1.93
   H2O + Trehalose 6-phosphate -> D-Glucose + D-glucose-6-phosphate  (cytosol)

7. Sucrose 6-phosphate fructohydrolase (rxn02760), EC 3.2.1.26
   H2O + 6-Phosphosucrose -> D-glucose-6-phosphate + D-Fructose  (cytosol)

8. 1,4-alpha-D-Glucan:orthophosphate alpha-D-glucosyltransferase (rxn06096), EC 2.4.1.1
   Phosphate + H+ + Starch <-> Glucose-1-phosphate + Amylose  (cytosol)

9. ATP:alpha-D-glucose-1-phosphate adenyltransferase (rxn00695), EC 2.7.7.27
   ATP + Glucose-1-phosphate <-> PPi + ADPglucose  (cytosol)

10. Cyclomaltodextrin dextrin-hydrolase (decyclizing) (rxn06316), EC 3.2.1.54
   H2O + Cyclomaltodextrin -> Maltodextrin  (cytosol)

11. D-Glucoside glucohydrolase (rxn06403), EC 3.2.1.21
   H2O + D-Glucoside -> D-Glucose + ROH  (cytosol)

12. 1,4-alpha-D-Glucan maltohydrolase (rxn06097), EC 3.2.1.2
   Starch -> 4 D-Glucose + Maltose  (cytosol)

13. alpha-D-Glucoside glucohydrolase (rxn00022), EC 3.2.1.20
   H2O + Maltose -> 2 D-Glucose  (cytosol)